Pathway: Starch and sucrose metabolism - Treponema pedis
KEGG pathway tped00500
Organism: Treponema pedis (Prokaryotes > Bacteria > Spirochaetota > Treponema)
Derived from the reference map by orthology, which does not show that the pathway is active here.
Class: Metabolism > Carbohydrate metabolism

Glycogen biosynthesis, glucose-1P => glycogen/starch (module M00854, complete in this genome):
1. D-Glucose 1-phosphate => UDP-glucose. Reaction R00289. No gene is listed for this step.
2. UDP-glucose => Amylose. Reaction R00292. No gene is listed for this step.
3. From the substrate of step 1: D-Glucose 1-phosphate => ADP-glucose. ATP + D-Glucose 1-phosphate <=> Diphosphate + ADP-glucose (R00948, EC 2.7.7.27). Catalysed by glucose-1-phosphate adenylyltransferase: glgC (TPE_1964).
4. ADP-glucose => Amylose. ADP-glucose + Amylose <=> ADP + Amylose (R02421, EC 2.4.1.21). Catalysed by starch synthase: glgA (TPE_2097).
5. Amylose <=> Starch (R02110, EC 2.4.1.18). Catalysed by 1,4-alpha-glucan branching enzyme: TPE_1105.

Glycogen degradation, glycogen => glucose-6P (module M00855, partly present):
1. Starch => D-Glucose 1-phosphate. Starch + Orthophosphate <=> Amylose + D-Glucose 1-phosphate (R02111, EC 2.4.1.1). Catalysed by glycogen phosphorylase: glgP (TPE_1748); 4-alpha-glucanotransferase: malQ (TPE_2456).
2. D-Glucose 1-phosphate <=> D-Glucose 6-phosphate (R08639, EC 5.4.2.2). Catalysed by phosphoglucomutase: TPE_2214, TPE_2574.

Further reactions:
Starch => Maltodextrin. Starch + n H2O <=> (n+1) Maltodextrin (R11261, EC 3.2.1.68). Catalysed by isoamylase: TPE_0757.
D-Glucose => D-Glucose 6-phosphate. ATP + D-Glucose <=> ADP + D-Glucose 6-phosphate (R00299, EC 2.7.1.1). Catalysed by hexokinase: TPE_0072.
D-Glucose 6-phosphate <=> D-Fructose 6-phosphate (R00771, EC 5.3.1.9). Catalysed by glucose-6-phosphate isomerase: pgi (TPE_0663).
Cellobiose => D-Glucose. Cellobiose + H2O <=> 2 D-Glucose (R00306, EC 3.2.1.21). Catalysed by beta-glucosidase: TPE_1945.
Cellulose => Cellodextrin. Cellulose + H2O <=> Cellulose + Cellodextrin (R11307, EC 3.2.1.4). Catalysed by endoglucanase: TPE_1743.
Cellodextrin => Cellobiose + D-Glucose. Cellodextrin + (n-2) H2O <=> (n-2) D-Glucose + Cellobiose (R02887, EC 3.2.1.21). Catalysed by beta-glucosidase: TPE_1945.
Cellodextrin <=> Cellobiose (R11308, EC 3.2.1.4). Catalysed by endoglucanase: TPE_1743.
Maltose => D-Glucose + Amylose. Amylose + n D-Glucose <=> n Maltose (R05196, EC 2.4.1.25). Catalysed by 4-alpha-glucanotransferase: malQ.
D-Fructose => D-Fructose 6-phosphate. ATP + D-Fructose <=> ADP + D-Fructose 6-phosphate (R00760, EC 2.7.1.1). Catalysed by hexokinase: TPE_0072.
beta-D-Glucoside => D-Glucose. beta-D-Glucoside + H2O <=> D-Glucose + ROH (R03527, EC 3.2.1.21). Catalysed by beta-glucosidase: TPE_1945.

Modules complete in this genome:
Glycogen biosynthesis, glucose-1P => glycogen/starch (M00854)
